# Vesicle trafficking > post-Golgi trafficking > target membrane fusion > membrane fusion complexes > Qa-type SNARE components > SYP4-group component

Organism: Arabidopsis thaliana
Source: MapMan bin assignment (PLAZA 5.0)

Genes assigned to this bin (3):
- SYP41 (syntaxin of plants 41)
- SYP42 (syntaxin of plants 42)
- SYP43 (syntaxin of plants 43)

Identifier: 22.3.5.1.1.4
Parent bin: Vesicle trafficking > post-Golgi trafficking > target membrane fusion > membrane fusion complexes > Qa-type SNARE components
